Pyruvate fermentation to lactate in Bifidobacterium thermophilum RBL67

Class: Fermentation. Proteins placed by automatic annotation (unreviewed entries).

Sub-pathway: (S)-lactate from pyruvate
Step 1 of 1: L-lactate dehydrogenase (EC 1.1.1.27). Genes: ldh (D805_0597, M4RFA5)
  (S)-lactate + NAD(+) = pyruvate + NADH + H(+) [RHEA:23444]
